# Pyrimidine metabolism - Neisseria dumasiana
KEGG pathway ndu00240
Organism: Neisseria dumasiana (Prokaryotes > Bacteria > Betaproteobacteria > Neisseria)
Genes are placed on KEGG's reference pathway by orthology. The organism may not use every step.
Class: Metabolism > Nucleotide metabolism

De novo pyrimidine biosynthesis, glutamine (+ PRPP) => UMP (module M00051, complete in this genome):
(1) L-Glutamine => Carbamoyl phosphate. 2 ATP + L-Glutamine + HCO3- + H2O <=> 2 ADP + Orthophosphate + L-Glutamate + Carbamoyl phosphate (R00575, EC 6.3.5.5). Catalysed by carbamoyl-phosphate synthase large subunit: carB (LVJ88_00110), LVJ88_11260; carbamoyl-phosphate synthase small subunit: carA (LVJ88_11760).
(2) Carbamoyl phosphate => N-Carbamoyl-L-aspartate. Carbamoyl phosphate + L-Aspartate <=> Orthophosphate + N-Carbamoyl-L-aspartate (R01397, EC 2.1.3.2). Catalysed by aspartate carbamoyltransferase catalytic subunit: pyrB (LVJ88_10395); aspartate carbamoyltransferase regulatory subunit: pyrI (LVJ88_10400).
(3) N-Carbamoyl-L-aspartate <=> (S)-Dihydroorotate. (S)-Dihydroorotate + H2O <=> N-Carbamoyl-L-aspartate (R01993, EC 3.5.2.3). Catalysed by dihydroorotase: pyrC (LVJ88_04245).
(4) (S)-Dihydroorotate <=> Orotate. (S)-Dihydroorotate + Quinone <=> Orotate + Hydroquinone (R01868, EC 1.3.5.2). Catalysed by dihydroorotate dehydrogenase: LVJ88_00790.
(5) Orotate + 5-Phospho-alpha-D-ribose 1-diphosphate <=> Orotidine 5'-phosphate. Orotidine 5'-phosphate + Diphosphate <=> Orotate + 5-Phospho-alpha-D-ribose 1-diphosphate (R01870, EC 2.4.2.10). Catalysed by orotate phosphoribosyltransferase: pyrE (LVJ88_01480).
(6) Orotidine 5'-phosphate => UMP. Orotidine 5'-phosphate <=> UMP + CO2 (R00965, EC 4.1.1.23). Catalysed by orotidine-5'-phosphate decarboxylase: pyrF (LVJ88_09990).

Pyrimidine deoxyribonucleotide biosynthesis, UDP => dTTP (module M00938, complete in this genome):
(1) UDP => dUDP. dUDP + Thioredoxin disulfide + H2O <=> Thioredoxin + UDP (R02018, EC 1.17.4.1). Catalysed by ribonucleoside-diphosphate reductase alpha chain: nrdA (LVJ88_04445); ribonucleoside-diphosphate reductase beta chain: nrdB (LVJ88_04465).
(2) dUDP <=> dUTP. ATP + dUDP <=> ADP + dUTP (R02331, EC 2.7.4.6). Catalysed by nucleoside-diphosphate kinase: ndk (LVJ88_04850).
(3) dUTP => dUMP. dUTP + H2O <=> dUMP + Diphosphate (R02100, EC 3.6.1.23). Catalysed by dUTP diphosphatase: dut (LVJ88_08295).
(4) dUMP => dTMP. dUMP + 5,10-Methylenetetrahydrofolate <=> Dihydrofolate + dTMP (R02101, EC 2.1.1.45). Catalysed by thymidylate synthase: LVJ88_01465.
(5) dTMP => dTDP. ATP + dTMP <=> ADP + dTDP (R02094, EC 2.7.4.9). Catalysed by dTMP kinase: tmk (LVJ88_04605).
(6) dTDP <=> dTTP. ATP + dTDP <=> ADP + dTTP (R02093, EC 2.7.4.6). Catalysed by nucleoside-diphosphate kinase: ndk.

Pyrimidine ribonucleotide biosynthesis, UMP => UDP/UTP,CDP/CTP (module M00052, complete in this genome):
(1) UMP <=> UDP. ATP + UMP <=> ADP + UDP (R00158, EC 2.7.4.22). Catalysed by uridylate kinase: pyrH (LVJ88_00970).
(2) UDP <=> UTP. ATP + UDP <=> ADP + UTP (R00156, EC 2.7.4.6). Catalysed by nucleoside-diphosphate kinase: ndk.
(3) UTP => CTP. ATP + UTP + Ammonia <=> ADP + Orthophosphate + CTP (R00571, EC 6.3.4.2). Catalysed by CTP synthase: LVJ88_03615. Alternatively: ATP + UTP + L-Glutamine + H2O <=> ADP + Orthophosphate + CTP + L-Glutamate (R00573, EC 6.3.4.2). Catalysed by CTP synthase: LVJ88_03615.
(4) CTP <=> CDP. ATP + CDP <=> ADP + CTP (R00570, EC 2.7.4.6). Catalysed by nucleoside-diphosphate kinase: ndk.

Deoxyribonucleotide biosynthesis, ADP/GDP/CDP/UDP => dATP/dGTP/dCTP/dUTP (module M00053, complete in this genome):
(1) ADP => dADP. dADP + Thioredoxin disulfide + H2O <=> Thioredoxin + ADP (R02017, EC 1.17.4.1). Catalysed by ribonucleoside-diphosphate reductase alpha chain: nrdA; ribonucleoside-diphosphate reductase beta chain: nrdB.
(2) dADP => dATP. ATP + dADP <=> ADP + dATP (R01137, EC 2.7.4.6). Catalysed by nucleoside-diphosphate kinase: ndk.
(3) New starting compound: GDP => dGDP. dGDP + Thioredoxin disulfide + H2O <=> GDP + Thioredoxin (R02019, EC 1.17.4.1). Catalysed by ribonucleoside-diphosphate reductase alpha chain: nrdA; ribonucleoside-diphosphate reductase beta chain: nrdB.
(4) dGDP => dGTP. ATP + dGDP <=> ADP + dGTP (R01857, EC 2.7.4.6). Catalysed by nucleoside-diphosphate kinase: ndk.
(5) New starting compound: CDP => dCDP. dCDP + Thioredoxin disulfide + H2O <=> Thioredoxin + CDP (R02024, EC 1.17.4.1). Catalysed by ribonucleoside-diphosphate reductase alpha chain: nrdA; ribonucleoside-diphosphate reductase beta chain: nrdB.
(6) dCDP <=> dCTP. ATP + dCDP <=> ADP + dCTP (R02326, EC 2.7.4.6). Catalysed by nucleoside-diphosphate kinase: ndk.
(7) New starting compound: UDP => dUDP. Reaction R02018 (nrdA, nrdB), as in step 1 of module M00938.
(8) dUDP <=> dUTP. Reaction R02331 (ndk), as in step 2 of module M00938.

Further reactions:
  3-Oxopropanoate => 3-Hydroxypropanoate. 3-Hydroxypropanoate + NADP+ <=> 3-Oxopropanoate + NADPH + H+ (R09289, EC 1.1.1.-). Catalysed by 3-hydroxy acid dehydrogenase / malonic semialdehyde reductase: LVJ88_01215.
  Uracil => UMP. UMP + Diphosphate <=> Uracil + 5-Phospho-alpha-D-ribose 1-diphosphate (R00966, EC 2.4.2.9). Catalysed by uracil phosphoribosyltransferase: upp (LVJ88_09720).
  UMP => Uridine. UMP + H2O <=> Uridine + Orthophosphate (R00963, EC 3.1.3.5). Catalysed by 5'/3'-nucleotidase: surE (LVJ88_09570); 5'-nucleotidase / UDP-sugar diphosphatase: ushA (LVJ88_06745).
  Uridine => UMP. ATP + Uridine <=> ADP + UMP (R00964, EC 2.7.1.48). Catalysed by uridine kinase: udk (LVJ88_00355).
  Uridine => UMP. UTP + Uridine <=> UDP + UMP (R00967). Catalysed by uridine kinase: udk.
  Uridine => UMP. GTP + Uridine <=> GDP + UMP (R00968, EC 2.7.1.48). Catalysed by uridine kinase: udk.
  Uridine => UMP. ITP + Uridine <=> IDP + UMP (R00970). Catalysed by uridine kinase: udk.
  Uridine => UMP. dGTP + Uridine <=> dGDP + UMP (R01880). Catalysed by uridine kinase: udk.
  Uridine => UMP. dTTP + Uridine <=> dTDP + UMP (R02097). Catalysed by uridine kinase: udk.
  Uridine => UMP. dCTP + Uridine <=> dCDP + UMP (R02327). Catalysed by uridine kinase: udk.
  Uridine => UMP. dUTP + Uridine <=> dUDP + UMP (R02332). Catalysed by uridine kinase: udk.
  dUMP => dUDP. ATP + dUMP <=> ADP + dUDP (R02098, EC 2.7.4.9). Catalysed by dTMP kinase: tmk.
  dUMP => Deoxyuridine. dUMP + H2O <=> Deoxyuridine + Orthophosphate (R02102, EC 3.1.3.5). Catalysed by 5'/3'-nucleotidase: surE; 5'-nucleotidase / UDP-sugar diphosphatase: ushA.
  dTMP => Thymidine. dTMP + H2O <=> Thymidine + Orthophosphate (R01569, EC 3.1.3.5). Catalysed by 5'/3'-nucleotidase: surE; 5'-nucleotidase / UDP-sugar diphosphatase: ushA.
  dTTP => dTMP. dTTP + H2O <=> dTMP + Diphosphate (R11323, EC 3.6.1.-). Catalysed by nucleoside triphosphate pyrophosphatase: LVJ88_09895.
  UTP => UMP. UTP + H2O <=> UMP + Diphosphate (R00662, EC 3.6.1.-). Catalysed by nucleoside triphosphate pyrophosphatase: LVJ88_09895.
  CTP => CMP. CTP + H2O <=> CMP + Diphosphate (R00515, EC 3.6.1.-). Catalysed by nucleoside triphosphate pyrophosphatase: LVJ88_09895.
  Cytidine => CMP. ATP + Cytidine <=> ADP + CMP (R00513, EC 2.7.1.48). Catalysed by uridine kinase: udk.
  CMP => Cytidine. CMP + H2O <=> Cytidine + Orthophosphate (R00511, EC 3.1.3.5). Catalysed by 5'/3'-nucleotidase: surE; 5'-nucleotidase / UDP-sugar diphosphatase: ushA.
  Cytidine => CMP. UTP + Cytidine <=> UDP + CMP (R00516). Catalysed by uridine kinase: udk.
  CMP <=> CDP. ATP + CMP <=> ADP + CDP (R00512, EC 2.7.4.25). Catalysed by CMP/dCMP kinase: cmk (LVJ88_04830).
  dCMP => Deoxycytidine. dCMP + H2O <=> Deoxycytidine + Orthophosphate (R01664, EC 3.1.3.5). Catalysed by 5'/3'-nucleotidase: surE; 5'-nucleotidase / UDP-sugar diphosphatase: ushA.
  dCMP <=> dCDP. ATP + dCMP <=> ADP + dCDP (R01665, EC 2.7.4.25). Catalysed by CMP/dCMP kinase: cmk.
  2'-Deoxy-5-hydroxymethylcytidine-5'-diphosphate => 2'-Deoxy-5-hydroxymethylcytidine-5'-triphosphate. 2'-Deoxy-5-hydroxymethylcytidine-5'-diphosphate + ATP <=> 2'-Deoxy-5-hydroxymethylcytidine-5'-triphosphate + ADP (R00139, EC 2.7.4.6). Catalysed by nucleoside-diphosphate kinase: ndk.
  dCTP => dUTP. dCTP + H2O <=> dUTP + Ammonia (R02325, EC 3.5.4.13). Catalysed by dCTP deaminase: dcd (LVJ88_08265).
  Cytidine => CMP. GTP + Cytidine <=> GDP + CMP (R00517, EC 2.7.1.48). Catalysed by uridine kinase: udk.
  Cytidine => CMP. dATP + Cytidine <=> dADP + CMP (R01548). Catalysed by uridine kinase: udk.
  Cytidine => CMP. dGTP + Cytidine <=> dGDP + CMP (R02091). Catalysed by uridine kinase: udk.
  Cytidine => CMP. dCTP + Cytidine <=> dCDP + CMP (R02371). Catalysed by uridine kinase: udk.
  Cytidine => CMP. dUTP + Cytidine <=> dUDP + CMP (R02372). Catalysed by uridine kinase: udk.
  3'-UMP => Uridine. 3'-UMP + H2O <=> Uridine + Orthophosphate (R01877, EC 3.1.3.6). Catalysed by 5'/3'-nucleotidase: surE.
  3'-CMP => Cytidine. 3'-CMP + H2O <=> Cytidine + Orthophosphate (R02370, EC 3.1.3.6). Catalysed by 5'/3'-nucleotidase: surE.

Compounds on the reference map, across all species:
UDP; DNA; RNA; CMP; CTP; L-Glutamine; UTP; Urea; beta-Alanine; UMP; Uracil; CDP; 5-Phospho-alpha-D-ribose 1-diphosphate; Carbamoyl phosphate; Thymine; Thymidine; 3-Oxopropanoate; dCMP; Orotate; Uridine; (S)-Dihydroorotate; dTDP; dTMP; dUMP; Cytosine; Malonate; 5,6-Dihydrouracil; N-Carbamoyl-L-aspartate; dCTP; dTTP; dUTP; Cytidine; Deoxyuridine; 2-Deoxy-D-ribose 1-phosphate; dCDP; Barbiturate; Deoxycytidine; 3',5'-Cyclic CMP; 3-Hydroxypropanoate; Orotidine 5'-phosphate; Pseudouridine 5'-phosphate; (R)-3-Amino-2-methylpropanoate; dUDP; 3'-UMP; Carbamate; Pseudouridine; Methylmalonate; 2',3'-Cyclic CMP; 2',3'-Cyclic UMP; 5-Methylcytosine; 3-Ureidopropionate; 5-Hydroxymethyldeoxycytidylate; 5-Methylbarbiturate; 3'-CMP; P1,P4-Bis(5'-uridyl) tetraphosphate; 2'-Deoxy-5-hydroxymethylcytidine-5'-diphosphate; 2'-Deoxy-5-hydroxymethylcytidine-5'-triphosphate; 3-Oxo-3-ureidopropanoate; (Z)-3-Ureidoacrylate peracid; (Z)-3-Peroxyaminoacrylate; Aminoacrylate; Ureidoacrylate; 3-Oxo-3-ureidoisobutyrate; (R)-5,6-Dihydrothymine; (R)-3-Ureidoisobutyrate; 3',5'-Cyclic UMP

Modules complete in this genome:
  De novo pyrimidine biosynthesis, glutamine (+ PRPP) => UMP (M00051)
  Pyrimidine ribonucleotide biosynthesis, UMP => UDP/UTP,CDP/CTP (M00052)
  Deoxyribonucleotide biosynthesis, ADP/GDP/CDP/UDP => dATP/dGTP/dCTP/dUTP (M00053)
  Pyrimidine deoxyribonucleotide biosynthesis, UDP => dTTP (M00938)

Related pathways:
  Pentose phosphate pathway; Arginine biosynthesis; Alanine, aspartate and glutamate metabolism; Valine, leucine and isoleucine degradation; beta-Alanine metabolism
